Organism: Quercus lobata

Inferred computationally, by protein orthology, from the curated rice pathway; names of forms and residue numbers follow that pathway's proteins.

Steps (the source gives no order):

Reaction 1: isochorismate synthase, plastid stroma
CRSM → isochorismate
Takes place in: plastid stroma
Catalyst: QL10p015682, isochorismate synthase activity (EC 5.4.4.2)
Where:
  CRSM = chorismic acid
  isochorismate = isochorismic acid

Reaction 2: Phenylalanine ammonia-lyase
L-Phe → NH3 + trans-cinnamate
Takes place in: cytosol
Catalyst: Homologues of phenylalanine ammonia-lyase (LOC_OS04G43760.1), phenylalanine ammonia-lyase activity (EC 4.3.1.24)
Where:
  L-Phe = L-phenylalanine zwitterion
  trans-cinnamate = trans-cinnamic acid
  Homologues of phenylalanine ammonia-lyase (LOC_OS04G43760.1) = any of QL93p2013_0042, LOC115952784, LOC115973406, LOC115955447, LOC115953247
Follows, from another pathway: aromatic amino acid transferase
Leads on, in another pathway, to: Trans-cinnamate 4-monooxygenase

Genes (6): LOC115952784, LOC115953247, LOC115955447, LOC115973406, QL10p015682, QL93p2013_0042

Name of the pathway: Salicylate biosynthesis
Plant Reactome R-QLO-1119261; GO: salicylic acid biosynthetic process (GO:0009697)

Parent pathway: Secondary metabolism